Organism: Dialister hominis. Proteins placed by automatic annotation (unreviewed entries).

Sub-pathway: (S)-dihydroorotate from bicarbonate
Step 1 of 3: carbamoyl-phosphate synthase (glutamine-hydrolyzing) (EC 6.3.5.5); glutaminase (EC 3.5.1.2). Genes: carA (Dia5BBH33_11810, A0A8D4UUJ1)
  hydrogencarbonate + L-glutamine + 2 ATP + H2O = carbamoyl phosphate + L-glutamate + 2 ADP + phosphate + 2 H(+) [RHEA:18633]
  L-glutamine + H2O = L-glutamate + NH4(+) [RHEA:15889]
Step 1 of 3: carbamoyl-phosphate synthase (glutamine-hydrolyzing) (EC 6.3.5.5); carbamoyl-phosphate synthase (ammonia) (EC 6.3.4.16). Genes: carB (Dia5BBH33_11800, A0A8D4UUJ4)
  hydrogencarbonate + L-glutamine + 2 ATP + H2O = carbamoyl phosphate + L-glutamate + 2 ADP + phosphate + 2 H(+) [RHEA:18633]
  hydrogencarbonate + NH4(+) + 2 ATP = carbamoyl phosphate + 2 ADP + phosphate + 2 H(+) [RHEA:18029]
Step 2 of 3: aspartate carbamoyltransferase (EC 2.1.3.2). Genes: pyrB (Dia5BBH33_11830, A0A8D4UUJ5)
  carbamoyl phosphate + L-aspartate = N-carbamoyl-L-aspartate + phosphate + H(+) [RHEA:20013]
Step 3 of 3: dihydroorotase (EC 3.5.2.3). Genes: pyrC (Dia5BBH33_11820, A0A8D4UUM6)
  (S)-dihydroorotate + H2O = N-carbamoyl-L-aspartate + H(+) [RHEA:24296]

Sub-pathway: UMP from orotate
Step 1 of 2: orotate phosphoribosyltransferase (EC 2.4.2.10). Genes: pyrE (Dia5BBH33_06930, A0A8D5A0I4)
  orotidine 5'-phosphate + diphosphate = orotate + 5-phospho-alpha-D-ribose 1-diphosphate [RHEA:10380]
Step 2 of 2: orotidine-5'-phosphate decarboxylase (EC 4.1.1.23). Genes: pyrF (Dia5BBH33_06920, A0A8E4DGG8)
  orotidine 5'-phosphate + H(+) = UMP + CO2 [RHEA:11596]

Not placed at a step:
Member. Genes: pyrD (Dia5BBH33_11780, A0A8D4UUJ6)
  (S)-dihydroorotate + A = orotate + AH2 [RHEA:18073]
Other members. Genes: pyrK (Dia5BBH33_11790, A0A8D4UUN3)

Pathway: UMP biosynthesis via de novo pathway (pyrimidine metabolism) in Dialister hominis.
